Lysine biosynthesis in Pelobacter seleniigenes DSM 18267
Subsystem of EMBL GEMs Pelobacter seleniigenes DSM 18267, a genome-scale metabolic model of Pelobacter seleniigenes DSM 18267. It holds 3 reactions and 2 genes.
The model file names no subsystems; reactions are grouped by the subsystem or pathway that their identifiers have in BiGG, VMH, KEGG or MetaCyc, so a group may be only a fragment of its pathway.

reaction | equation | compartment | EC | gene rule | PMID
L-2,3,4,5-tetrahydrodipicolinate N2-acetyltransferase | Acetyl-CoA + H2O + 2,3,4,5-Tetrahydrodipicolinate → CoA + N-Acetyl-L-2-amino-6-oxopimelate | cytosol | 2.3.1.89 | WP_029918069.1 | -
E N-acetyl-L,L-diaminopimelate aminotransferase | L-Glutamate + N-Acetyl-L-2-amino-6-oxopimelate ⇌ 2-Oxoglutarate + N6-Acetyl-LL-2,6-diaminoheptanedioate | cytosol | 2.6.1.- | WP_029909956.1 | -
N-acetyl-L,L-diaminopimelate deacetylase | H2O + N6-Acetyl-LL-2,6-diaminoheptanedioate ⇌ LL-2,6-Diaminoheptanedioate + Acetate | cytosol | 3.5.1.47 | - | -

Genes: WP_029909956.1, WP_029918069.1